Organism: Brachypodium distachyon

Inferred computationally, by protein orthology, from the curated rice pathway; names of forms and residue numbers follow that pathway's proteins.

Steps, following the curated links (steps without a link are placed after those that make their inputs):

Step 1: Tryptophan aminotransferase
Reaction: 2OG + L-Trp -> L-Glu + indole-3-pyruvate
Compartment: cytosol
Catalyst: Tryptophan aminotransferase, L-tryptophan:2-oxoglutarate transaminase activity (EC 2.6.1.27)
Where:
  2OG = 2-oxoglutarate(2-)
  L-Trp = L-tryptophan zwitterion
  L-Glu = L-glutamate(1-)
  indole-3-pyruvate = 3-(indol-3-yl)pyruvic acid
  Tryptophan aminotransferase = any of LOC100824596, LOC100838076
Leads to: step 2

Step 2: Indole-3-pyruvate decarboxylase
Reaction: indole-3-pyruvate -> CO2 + indole acetaldehyde
Compartment: cytosol
Catalyst: Indole-3-pyruvic acid decarboxylase, indolepyruvate decarboxylase activity (EC 4.1.1.74)
Where:
  indole acetaldehyde = indol-3-ylacetaldehyde
  Indole-3-pyruvic acid decarboxylase = any of BRADI_1g16660v3, LOC100821811, LOC100828933
Leads to: step 9

Step 3: indole-3-pyruvate+O2+NADPH+H+->indole-3-acetate+CO2+NADP++H2O
Reaction: indole-3-pyruvate + O2 + NADPH + H+ -> IAA + CO2 + NADP+ + H2O
Compartment: cytosol
Where:
  IAA = indole-3-acetic acid

Step 4: L-tryptophan+NADPH+O2->indole-3-acetaldoxime+CO2+NADP++H2O
Reaction: L-Trp + NADPH + H+ + O2 -> indole-3-acetaldoxime + CO2 + NADP+ + H2O
Compartment: cytosol
Catalyst: LOC100828136, tryptophan N-monooxygenase activity (EC 1.14.14.156)
Where:
  indole-3-acetaldoxime = indol-3-ylacetaldehyde oxime
Leads to: step 5, step 9

Step 5: indole-3-acetaldoxime->indole-3-acetonitrile+H2O
Reaction: indole-3-acetaldoxime -> indole-3-acetonitrile + H2O
Compartment: cytosol
Catalyst: Indole-3-acetaldoxime dehydratase, indoleacetaldoxime dehydratase activity (EC 4.8.1.3)
Where:
  Indole-3-acetaldoxime dehydratase = any of LOC100845172, Homologues of Indole-3-acetaldoxime dehydratase (LOC_OS01G12760.1)
  Homologues of Indole-3-acetaldoxime dehydratase (LOC_OS01G12760.1) = any of LOC100834183, BRADI_2g07597v3
Leads to: step 6

Step 6: indole-3-acetonitrile+H2O->ammonia+indole-3-acetate
Reaction: indole-3-acetonitrile + H2O -> NH3 + IAA
Compartment: cytosol
Catalyst: Indole-3-acetonitrile nitrilase, nitrilase activity (EC 3.5.5.1)
Where:
  Indole-3-acetonitrile nitrilase = any of LOC100822233, LOC100822856

Step 7: Aromatic-L-amino-acid decarboxylase
Reaction: L-Trp -> CO2 + tryptamine
Compartment: cytosol
Catalyst: Tryptophan decarboxylase, aromatic-L-amino-acid decarboxylase activity (EC 4.1.1.28)
Where:
  Tryptophan decarboxylase = any of LOC100834471, Homologues of Tryptophan decarboxylase (LOC_OS01G56380.1), Homologues of Tryptophan decarboxylase (LOC_OS08G04540.1), LOC100822828
  Homologues of Tryptophan decarboxylase (LOC_OS01G56380.1) = any of LOC100840315, LOC100839095, LOC100833161
  Homologues of Tryptophan decarboxylase (LOC_OS08G04540.1) = any of LOC112271623, LOC100833411, LOC100833475, LOC100832473, LOC100833712, LOC100832786
Leads to: step 8, step 10
Leads on, in another pathway, to: Strictosidine synthase

Step 8: tryptamine+H2O+O2->ammonia+indole acetaldehyde+H2O2
Reaction: tryptamine + H2O + O2 -> NH3 + indole acetaldehyde + H2O2
Compartment: cytosol
Catalyst: LOC100824747, primary methylamine oxidase activity (EC 1.4.3.21)
Leads to: step 9

Step 9: Indole-3-acetaldehyde oxidase
Reaction: indole acetaldehyde + O2 + H2O -> IAA + H2O2
Compartment: cytosol
Catalyst: Indole-3-acetaldehyde oxidase, indole-3-acetaldehyde oxidase activity (EC 1.2.3.7)
Where:
  Indole-3-acetaldehyde oxidase = any of LOC100823225, Homologues of Indole-3-acetaldehyde oxidase (LOC_OS10G04860.1)
  Homologues of Indole-3-acetaldehyde oxidase (LOC_OS10G04860.1) = any of LOC100822277, LOC100836900, LOC100822898

Step 10: tryptamine+O2+NADPH->N-hydroxyl-tryptamine+H2O+NADP+
Reaction: tryptamine + O2 + NADPH + H+ -> N-hydroxyl-tryptamine + H2O + NADP+
Compartment: cytosol
Catalyst: YUCCA like, oxidoreductase activity, acting on paired donors, with incorporation or reduction of molecular oxygen, NAD(P)H as one donor, and incorporation of one atom of oxygen (EC 1.14.13)
Where:
  YUCCA like = any of LOC100837373, LOC100839609

Genes (29): BRADI_1g16660v3, BRADI_2g07597v3, LOC100821811, LOC100822233, LOC100822277, LOC100822828, LOC100822856, LOC100822898, LOC100823225, LOC100824596, LOC100824747, LOC100828136, LOC100828933, LOC100832473, LOC100832786, LOC100833161, LOC100833411, LOC100833475, LOC100833712, LOC100834183, LOC100834471, LOC100836900, LOC100837373, LOC100838076, LOC100839095, LOC100839609, LOC100840315, LOC100845172, LOC112271623

Name of the pathway: IAA biosynthesis I
Plant Reactome R-BDI-1119486; GO: obsolete indoleacetic acid biosynthetic process via tryptophan (GO:0009848)

Part of: Hormone signaling, transport, and metabolism